Pathway: Cysteine and methionine metabolism - Bactrocera dorsalis (oriental fruit fly)
KEGG pathway bdr00270
Organism: Bactrocera dorsalis (oriental fruit fly) (Eukaryotes > Animals > Insects > Diptera)
Genes are placed on KEGG's reference pathway by orthology. The organism may not use every step.
Class: Metabolism > Amino acid metabolism

Cysteine and methionine are sulfur-containing amino acids. Cysteine is synthesized from serine through different pathways in different organism groups. In bacteria and plants, cysteine is converted from serine (via acetylserine) by transfer of hydrogen sulfide. In animals, methionine-derived homocysteine is used as sulfur source and its condensation product with serine (cystathionine) is converted to cysteine. Cysteine is metabolized to pyruvate in multiple routes. Methionine is an essential amino acid, which animals cannot synthesize. In bacteria and plants, methionine is synthesized from aspartate. S-Adenosylmethionine (SAM), synthesized from methionine and ATP, is a methyl group donor in many important transfer reactions including DNA methylation for regulation of gene expression. SAM may also be used to regenerate methionine in the methionine salvage pathway.

[Methionine salvage pathway (module M00034, complete in this genome)]
1) L-Methionine => S-Adenosyl-L-methionine. Orthophosphate + Diphosphate + S-Adenosyl-L-methionine <=> ATP + L-Methionine + H2O (R00177, EC 2.5.1.6). Catalysed by S-adenosylmethionine synthetase: Sam-S (105230754).
2) S-Adenosyl-L-methionine => S-Adenosylmethioninamine. S-Adenosyl-L-methionine + H+ <=> S-Adenosylmethioninamine + CO2 (R00178, EC 4.1.1.50). Catalysed by S-adenosylmethionine decarboxylase: SamDC (105233565).
3) S-Adenosylmethioninamine => 5'-Methylthioadenosine. S-Adenosylmethioninamine + Putrescine <=> 5'-Methylthioadenosine + Spermidine (R01920, EC 2.5.1.16). Catalysed by spermidine synthase: SpdS (105225442).
4) 5'-Methylthioadenosine => 5-Methylthio-D-ribose. Reaction R01401. No gene is listed for this step.
5) 5-Methylthio-D-ribose => S-Methyl-5-thio-D-ribose 1-phosphate. Reaction R04143. No gene is listed for this step.
Alternative to steps 4-5: 5'-Methylthioadenosine => S-Methyl-5-thio-D-ribose 1-phosphate. 5'-Methylthioadenosine + Orthophosphate <=> Adenine + S-Methyl-5-thio-D-ribose 1-phosphate (R01402, EC 2.4.2.28). Catalysed by 5'-methylthioadenosine phosphorylase: 105227712, 105227713.
6) S-Methyl-5-thio-D-ribose 1-phosphate <=> S-Methyl-5-thio-D-ribulose 1-phosphate (R04420, EC 5.3.1.23). Catalysed by methylthioribose-1-phosphate isomerase: 105231007.
7) S-Methyl-5-thio-D-ribulose 1-phosphate => 2,3-Diketo-5-methylthiopentyl-1-phosphate. S-Methyl-5-thio-D-ribulose 1-phosphate <=> 2,3-Diketo-5-methylthiopentyl-1-phosphate + H2O (R07392, EC 4.2.1.109). Catalysed by methylthioribulose-1-phosphate dehydratase: 105229146.
8) 2,3-Diketo-5-methylthiopentyl-1-phosphate => 2-Hydroxy-3-keto-5-methylthiopentenyl-1-phosphate. Reaction R07393. No gene is listed for this step.
9) 2-Hydroxy-3-keto-5-methylthiopentenyl-1-phosphate => 1,2-Dihydroxy-5-(methylthio)pent-1-en-3-one. Reaction R07394. No gene is listed for this step.
Alternative to steps 8-9: 2,3-Diketo-5-methylthiopentyl-1-phosphate => 1,2-Dihydroxy-5-(methylthio)pent-1-en-3-one. 2,3-Diketo-5-methylthiopentyl-1-phosphate + H2O <=> 1,2-Dihydroxy-5-(methylthio)pent-1-en-3-one + Orthophosphate (R07395, EC 3.1.3.77). Catalysed by enolase-phosphatase E1: Enoph (105226573).
10) 1,2-Dihydroxy-5-(methylthio)pent-1-en-3-one => 4-Methylthio-2-oxobutanoic acid. 1,2-Dihydroxy-5-(methylthio)pent-1-en-3-one + Oxygen <=> 4-Methylthio-2-oxobutanoic acid + Formate (R07364, EC 1.13.11.54). Catalysed by 1,2-dihydroxy-3-keto-5-methylthiopentene dioxygenase: Adi1 (105225592).
11) 4-Methylthio-2-oxobutanoic acid => L-Methionine. 4-Methylthio-2-oxobutanoic acid + L-Glutamate <=> L-Methionine + 2-Oxoglutarate (R07396, EC 2.6.1.5). Catalysed by tyrosine aminotransferase: Tat (105230711).

[Methionine degradation (module M00035, complete in this genome)]
1) L-Methionine => S-Adenosyl-L-methionine. Reaction R00177 (Sam-S), as in step 1 of module M00034.
2) S-Adenosyl-L-methionine => S-Adenosyl-L-homocysteine. Reaction R04858. No gene is listed for this step.
3) S-Adenosyl-L-homocysteine => L-Homocysteine. S-Adenosyl-L-homocysteine + H2O <=> Adenosine + L-Homocysteine (R00192, EC 3.13.2.1). Catalysed by adenosylhomocysteinase: Ahcy (105224130), AhcyL1 (105225053), 105225417.
4) L-Serine + L-Homocysteine => L-Cystathionine. L-Serine + L-Homocysteine <=> L-Cystathionine + H2O (R01290, EC 4.2.1.22). Catalysed by cystathionine beta-synthase: 105224361.

[Further reactions]
L-Cystathionine => L-Homocysteine. L-Cystathionine + H2O <=> L-Homocysteine + Ammonia + Pyruvate (R01286, EC 4.4.1.13). Catalysed by kynurenine---oxoglutarate transaminase / cysteine-S-conjugate beta-lyase / glutamine---phenylpyruvate transaminase: Kyat (105226067).
L-Cystathionine <=> L-Cysteine. L-Cystathionine + H2O <=> L-Cysteine + Ammonia + 2-Oxobutanoate (R01001, EC 4.4.1.1). Catalysed by cystathionine gamma-lyase: Cth (105229601).
S-Adenosyl-L-methionine => S-Adenosyl-L-homocysteine. S-Adenosyl-L-methionine + Glycine <=> S-Adenosyl-L-homocysteine + Sarcosine (R00367, EC 2.1.1.20). Catalysed by glycine N-methyltransferase: 105228244.
S-Adenosylmethioninamine => 5'-Methylthioadenosine. S-Adenosylmethioninamine + Spermidine <=> 5'-Methylthioadenosine + Spermine (R02869, EC 2.5.1.22). Catalysed by spermine synthase: Sms (125775281).
1,2-Dihydroxy-5-(methylthio)pent-1-en-3-one => 3-(Methylthio)propanoate. 1,2-Dihydroxy-5-(methylthio)pent-1-en-3-one + Oxygen <=> 3-(Methylthio)propanoate + Formate + CO (R07363, EC 1.13.11.53). Catalysed by 1,2-dihydroxy-3-keto-5-methylthiopentene dioxygenase: Adi1.
L-Homocysteine => L-Methionine. S-Methyl-L-methionine + L-Homocysteine <=> 2 L-Methionine (R11063, EC 2.1.1.10). Catalysed by homocysteine S-methyltransferase: 125775248, 105223108.
2-Oxobutanoate <=> (S)-2-Aminobutanoate. (S)-2-Aminobutanoate + 2-Oxoglutarate <=> 2-Oxobutanoate + L-Glutamate (R10991, EC 2.6.1.42). Catalysed by branched-chain amino acid aminotransferase: Bcat (105222215).
(S)-2-Aminobutanoate => gamma-L-Glutamyl-L-2-aminobutyrate. ATP + L-Glutamate + (S)-2-Aminobutanoate <=> ADP + Orthophosphate + gamma-L-Glutamyl-L-2-aminobutyrate (R10993, EC 6.3.2.2). Catalysed by glutamate---cysteine ligase catalytic subunit: 125778341, 105222212; glutamate---cysteine ligase regulatory subunit: Gclm (105229822).
gamma-L-Glutamyl-L-2-aminobutyrate => Ophthalmate. ATP + gamma-L-Glutamyl-L-2-aminobutyrate + Glycine <=> ADP + Orthophosphate + Ophthalmate (R10994, EC 6.3.2.3). Catalysed by glutathione synthase: 105222861.
2-Oxobutanoate <=> (S)-2-Aminobutanoate. L-Alanine + 2-Oxobutanoate <=> Pyruvate + (S)-2-Aminobutanoate (R10992, EC 2.6.1.44). Catalysed by alanine-glyoxylate transaminase / (R)-3-amino-2-methylpropionate-pyruvate transaminase: 105227212.
L-Cysteine <=> Pyruvate. L-Cysteine + H2O <=> Hydrogen sulfide + Pyruvate + Ammonia (R00782, EC 4.4.1.1, 4.4.1.13). Catalysed by kynurenine---oxoglutarate transaminase / cysteine-S-conjugate beta-lyase / glutamine---phenylpyruvate transaminase: Kyat; cystathionine gamma-lyase: Cth.
L-Cysteine => 3-Sulfino-L-alanine. L-Cysteine + Oxygen <=> 3-Sulfino-L-alanine (R00893, EC 1.13.11.20). Catalysed by cysteine dioxygenase: 105228941.
3-Sulfino-L-alanine => 3-Sulfinylpyruvate. 3-Sulfino-L-alanine + 2-Oxoglutarate <=> 3-Sulfinylpyruvate + L-Glutamate (R02619, EC 2.6.1.1). Catalysed by aspartate aminotransferase, cytoplasmic: Got1 (105226480); aspartate aminotransferase, mitochondrial: 105224405, 105224406.
Mercaptopyruvate => 3-Mercaptolactate. 3-Mercaptolactate + NAD+ <=> Mercaptopyruvate + NADH + H+ (R03104, EC 1.1.1.27). Catalysed by L-lactate dehydrogenase: 105231405, 105231406.
L-Cysteine <=> Mercaptopyruvate. L-Cysteine + 2-Oxoglutarate <=> Mercaptopyruvate + Glutamate (R00896, EC 2.6.1.1). Catalysed by aspartate aminotransferase, cytoplasmic: Got1; aspartate aminotransferase, mitochondrial: 105224405, 105224406.
L-Cysteate <=> 3-Sulfopyruvate. L-Cysteate + 2-Oxoglutarate <=> 3-Sulfopyruvate + L-Glutamate (R02433, EC 2.6.1.1). Catalysed by aspartate aminotransferase, cytoplasmic: Got1; aspartate aminotransferase, mitochondrial: 105224405, 105224406.
L-Cystine => Thiocysteine. L-Cystine + H2O <=> Pyruvate + Ammonia + Thiocysteine (R02408, EC 4.4.1.1, 4.4.1.13). Catalysed by kynurenine---oxoglutarate transaminase / cysteine-S-conjugate beta-lyase / glutamine---phenylpyruvate transaminase: Kyat; cystathionine gamma-lyase: Cth.
O-Phospho-L-serine <=> 3-Phosphonooxypyruvate. O-Phospho-L-serine + 2-Oxoglutarate <=> 3-Phosphonooxypyruvate + L-Glutamate (R04173, EC 2.6.1.52). Catalysed by phosphoserine aminotransferase: 105227571.
3-Phosphonooxypyruvate <=> 3-Phospho-D-glycerate. 3-Phospho-D-glycerate + NAD+ <=> 3-Phosphonooxypyruvate + NADH + H+ (R01513, EC 1.1.1.95). Catalysed by D-3-phosphoglycerate dehydrogenase / 2-oxoglutarate reductase: 105224950.
(2R)-3-Sulfolactate <=> 3-Sulfopyruvate. (2R)-3-Sulfolactate + NAD+ <=> 3-Sulfopyruvate + NADH + H+ (R07136, EC 1.1.1.37). Catalysed by malate dehydrogenase: Mdh1 (105223756), 105232450; malate dehydrogenase: 105232353, Mdh2 (105226003), 105227817.

[Compounds on the reference map, across all species]
S-Adenosyl-L-methionine; S-Adenosyl-L-homocysteine; Pyruvate; L-Alanine; L-Aspartate; Glutathione; Sulfate; L-Serine; L-Methionine; Sulfite; L-Cysteine; 2-Oxobutanoate; L-Homocysteine; 5'-Methylthioadenosine; 3-Phospho-D-glycerate; L-Homoserine; Hydrogen sulfide; Methanethiol; L-Aspartate 4-semialdehyde; L-Cystine; L-Cysteate; 3-Sulfino-L-alanine; D-Cysteine; Mercaptopyruvate; O-Acetyl-L-serine; O-Phospho-L-serine; O-Acetyl-L-homoserine; O-Succinyl-L-homoserine; S-Adenosylmethioninamine; 4-Methylthio-2-oxobutanoic acid; 1-Aminocyclopropane-1-carboxylate; L-Homocystine; Thiocysteine; Dehydroalanine; L-Cystathionine; (S)-2-Aminobutanoate; L-Methionine S-oxide; 4-Phospho-L-aspartate; 5-Methylthio-D-ribose; N-Formylmethionine; 3-Phosphonooxypyruvate; S-Inosyl-L-homocysteine; S-Ribosyl-L-homocysteine; S-Methyl-5-thio-D-ribose 1-phosphate; S-Methyl-5-thio-D-ribulose 1-phosphate; Nicotianamine; Aminoacyl-L-methionine; S-Glutathionyl-L-cysteine; 3-Sulfinylpyruvate; 3-Sulfopyruvate; 3-Mercaptolactate; S-Sulfo-L-cysteine; Ethylene; 3-(Methylthio)propanoate; Sulfur dioxide; 1-Deoxy-D-xylulose 5-phosphate; HSO3-; (S)-3-Sulfolactate; (2R)-3-Sulfolactate; 1,2-Dihydroxy-5-(methylthio)pent-1-en-3-one; 2,3-Diketo-5-methylthiopentyl-1-phosphate; 2-Hydroxy-3-keto-5-methylthiopentenyl-1-phosphate; N-Acyl-L-homoserine lactone; 5'-S-Methyl-5'-thioinosine; gamma-L-Glutamyl-L-2-aminobutyrate; Ophthalmate; S-Methyl-1-thio-D-xylulose 5-phosphate

[Modules complete in this genome]
Methionine degradation (M00035)
Methionine salvage pathway (M00034)
Cysteine biosynthesis, homocysteine + serine => cysteine (M00338)

[Related pathways]
Glycolysis / Gluconeogenesis; Alanine, aspartate and glutamate metabolism; Glycine, serine and threonine metabolism; Valine, leucine and isoleucine biosynthesis; Taurine and hypotaurine metabolism; Glutathione metabolism; Pyruvate metabolism; Propanoate metabolism; Pantothenate and CoA biosynthesis; Terpenoid backbone biosynthesis; Sulfur metabolism
